Organism: Mycobacterium avium sub paratuberculosis K-10, genome GCF_000007865.1 (Actinomycetota); 11 of 16 orthologous groups of one pathway present.

- RsmA, 16S rRNA A1518 and A1519 N6-dimethyltransferase RsmA/KsgA/DIM1 (COG0030; EC 2.1.1.182): MAP_RS04940 (WP_010949048.1, 318 aa)
  adenosine(1518)/adenosine(1519) in 16S rRNA + 4 S-adenosyl-L-methionine = N(6)-dimethyladenosine(1518)/N(6)-dimethyladenosine(1519) in 16S rRNA + 4 S-adenosyl-L-homocysteine + 4 H(+)
- RsmB, 16S rRNA C967 or C1407 C5-methylase, RsmB/RsmF family (COG0144; EC 2.1.1.176): MAP_RS05775 (WP_003872545.1, 464 aa)
  cytidine(967) in 16S rRNA + S-adenosyl-L-methionine = 5-methylcytidine(967) in 16S rRNA + S-adenosyl-L-homocysteine + H(+)
- RsmC, 16S rRNA G1207 or 23S rRNA G1835 methylase RsmC/RlmG (COG2813; EC 2.1.1.172;EC 2.1.1.174): MAP_RS08505 (WP_010949305.1, 349 aa)
  guanosine(1207) in 16S rRNA + S-adenosyl-L-methionine = N(2)-methylguanosine(1207) in 16S rRNA + S-adenosyl-L-homocysteine + H(+); guanosine(1835) in 23S rRNA + S-adenosyl-L-methionine = N(2)-methylguanosine(1835) in 23S rRNA + S-adenosyl-L-homocysteine + H(+)
- RsmD, 16S rRNA G966 N2-methylase RsmD (COG0742; EC 2.1.1.171): MAP_RS15370 (WP_003878733.1, 184 aa)
  guanosine(966) in 16S rRNA + S-adenosyl-L-methionine = N(2)-methylguanosine(966) in 16S rRNA + S-adenosyl-L-homocysteine + H(+)
- RsmE, 16S rRNA U1498 N3-methylase RsmE (COG1385; EC 2.1.1.193): MAP_RS10995 (WP_003878335.1, 253 aa)
  uridine(1498) in 16S rRNA + S-adenosyl-L-methionine = N(3)-methyluridine(1498) in 16S rRNA + S-adenosyl-L-homocysteine + H(+)
- RsmG, 16S rRNA G527 N7-methylase RsmG (COG0357; EC 2.1.1.170): MAP_RS22290 (WP_003874364.1, 248 aa)
  guanosine(527) in 16S rRNA + S-adenosyl-L-methionine = N(7)-methylguanosine(527) in 16S rRNA + S-adenosyl-L-homocysteine
- RmsH, 16S rRNA C1402 N4-methylase RsmH (COG0275; EC 2.1.1.199): MAP_RS09680 (WP_087740620.1, 386 aa)
  cytidine(1402) in 16S rRNA + S-adenosyl-L-methionine = N(4)-methylcytidine(1402) in 16S rRNA + S-adenosyl-L-homocysteine + H(+)
- RsmI, 16S rRNA C1402 (ribose-2'-O) methylase RsmI (COG0313; EC 2.1.1.198): MAP_RS04780 (WP_003872782.1, 278 aa)
  cytidine(1402) in 16S rRNA + S-adenosyl-L-methionine = 2'-O-methylcytidine(1402) in 16S rRNA + S-adenosyl-L-homocysteine + H(+)
- RimM, 16S rRNA maturation factor RimM (COG0806): MAP_RS15230 (WP_003875071.1, 175 aa)
- RsuA, 16S rRNA U516 or 23S rRNA U2605 pseudouridylate synthase RsuA (COG1187; EC 5.4.99.19): MAP_RS07175 (WP_003876327.1, 247 aa)
  uridine(516) in 16S rRNA = pseudouridine(516) in 16S rRNA
- YbeY, 16S rRNA maturation RNase YbeY (COG0319): MAP_RS10985 (WP_003876007.1, 177 aa)
Not found in this genome: IMP4 (COG2136), Nop10 (COG2260), Tsr3 (COG2042), GAR1 (COG3277), RlmE (COG0293)

Pathway or system: 16S rRNA modification.
